One subsystem of EMBL GEMs Polaromonas naphthalenivorans CJ2, a genome-scale metabolic model of Polaromonas naphthalenivorans CJ2: 6 reactions and 4 genes.
The model file names no subsystems; reactions are grouped by the subsystem or pathway that their identifiers have in BiGG, VMH, KEGG or MetaCyc, so a group may be only a fragment of its pathway.

- CoA + H2O -> 2 H+ + Pantetheine 4'-phosphate + Adenosine 3',5'-bisphosphate in the cytosol. Acyl Carrier Protein Synthase (EC 3.6.1.-), encoded by WP_011800866.1.
- 4-Amino-5-hydroxymethyl-2-methylpyrimidine + CTP -> 4-Amino-2-methyl-5-phosphomethylpyrimidine + CDP + H+ in the cytosol. Hydroxymethylpyrimidine kinase (CTP), encoded by WP_011801820.1.
- 4-Amino-5-hydroxymethyl-2-methylpyrimidine + UTP -> 4-Amino-2-methyl-5-phosphomethylpyrimidine + H+ + UDP in the cytosol. Hydroxymethylpyrimidine kinase (UTP), encoded by WP_011801820.1.
- 4-Amino-5-hydroxymethyl-2-methylpyrimidine + GTP -> 4-Amino-2-methyl-5-phosphomethylpyrimidine + GDP + H+ in the cytosol. Hydroxymethylpyrimidine kinase (GTP), encoded by WP_011801820.1.
- 2-C-methyl-D-erythritol 2,4-cyclodiphosphate + H+ + Ferredoxin (reduced form 4:2) -> 1-hydroxy-2-methyl-2-(E)-butenyl 4-diphosphate + H2O + Ferredoxin (oxidized form 4:2) in the cytosol. 2C-methyl-D-erythritol 2,4 cyclodiphosphate dehydratase, encoded by WP_011801263.1.
- D-4'-Phosphopantothenate + CTP + L-Cysteine -> N-((R)-4-Phosphopantothenoyl)-L-cysteine + CDP + H+ + Phosphate in the cytosol. Phosphopantothenate-cysteine ligase (EC 6.3.2.5), encoded by WP_011800595.1.

Subsystem: Vitamins and Cofactor Biosynthesis